Selenocysteinyl-tRNA(Sec) biosynthesis in Marininema halotolerans

Class: Aminoacyl-tRNA biosynthesis. Proteins placed by automatic annotation (unreviewed entries).

Sub-pathway: L-seryl-tRNA(Sec) from L-serine and tRNA(Sec)
Step 1 of 1: serine--tRNA ligase (EC 6.1.1.11). Genes: serS (SAMN05444972_101494, A0A1I6PC21)
  tRNA(Sec) + L-serine + ATP = L-seryl-tRNA(Sec) + AMP + diphosphate + H(+) [RHEA:42580]
  tRNA(Ser) + L-serine + ATP = L-seryl-tRNA(Ser) + AMP + diphosphate + H(+) [RHEA:12292]
